One subsystem of EMBL GEMs Mycobacterium chubuense NBB4, a genome-scale metabolic model of Mycobacterium chubuense NBB4: 17 reactions and 18 genes.
The model file names no subsystems; reactions are grouped by the subsystem or pathway that their identifiers have in BiGG, VMH, KEGG or MetaCyc, so a group may be only a fragment of its pathway.

1. 3-hydroxyisobutyryl-CoA hydrolase, EC 3.1.2.4
   H2O + (S)-3-Hydroxyisobutyryl-CoA -> CoA + H+ + 3-Hydroxy-2-methylpropanoate  (cytosol)

2. 3-hydroxyisobutyrate dehydrogenase, EC 1.1.1.35
   NAD+ + 3-Hydroxy-2-methylpropanoate -> H+ + NADH + (S)-Methylmalonate semialdehyde  (cytosol)
   Genes: WP_014814282.1

3. Acetolactate synthase, EC 2.2.1.6
   H+ + 2 Pyruvate -> (S)-2-Acetolactate + CO2  (cytosol)
   Genes: (WP_014815110.1 and WP_014815111.1) or (WP_014815111.1 and WP_014817743.1) or (WP_014815111.1 and WP_041782224.1)

4. Acyl CoA dehydrogenase  isobutyryl CoA, EC 1.3.99.2
   O2 + 2 Isobutyryl-CoA -> 2 H2O + 2 2-Methylprop-2-enoyl-CoA  (cytosol)
   Genes: WP_014814827.1 or WP_014816743.1

5. Dihydroxy-acid dehydratase (2,3-dihydroxy-3-methylbutanoate), EC 4.2.1.9
   (R)-2,3-Dihydroxy-3-methylbutanoate -> 3-Methyl-2-oxobutanoate + H2O  (cytosol)
   Genes: WP_014813476.1 or WP_014817149.1

6. 2-isopropylmalate synthase, EC 2.3.3.13
   3-Methyl-2-oxobutanoate + Acetyl-CoA + H2O -> 3-Carboxy-3-hydroxy-4-methylpentanoate + CoA + H+  (cytosol)
   Genes: WP_014818011.1

7. 2-isopropylmalate hydratase, EC 4.2.1.33
   2-Isopropylmaleate + H2O <-> 3-Carboxy-3-hydroxy-4-methylpentanoate  (cytosol)
   Genes: WP_014815121.1 and WP_014815122.1

8. Valine transaminase, EC 2.6.1.6
   2-Oxoglutarate + L-Valine <-> 3-Methyl-2-oxobutanoate + L-Glutamate  (cytosol)
   Genes: WP_014816438.1 or WP_014817118.1

9. Isoleucine transaminase, EC 2.6.1.42
   2-Oxoglutarate + L-Isoleucine <-> (S)-3-Methyl-2-oxopentanoate + L-Glutamate  (cytosol)
   Genes: WP_014816438.1 or WP_014817118.1

10. Leucine transaminase, EC 2.6.1.67
   2-Oxoglutarate + L-Leucine <-> 4-Methyl-2-oxopentanoate + L-Glutamate  (cytosol)
   Genes: WP_014816438.1 or WP_014817118.1

11. 3-isopropylmalate dehydrogenase, EC 1.1.1.85
   3-Carboxy-2-hydroxy-4-methylpentanoate + NAD+ -> 3-Carboxy-4-methyl-2-oxopentanoate + H+ + NADH  (cytosol)
   Genes: WP_085980832.1

12. 2-Oxo-4-methyl-3-carboxypentanoate decarboxylation, EC 1.1.1.85
   3-Carboxy-4-methyl-2-oxopentanoate + H+ -> 4-Methyl-2-oxopentanoate + CO2  (cytosol)
   Genes: none (spontaneous)

13. 3-isopropylmalate dehydratase, EC 4.2.1.33
   3-Carboxy-2-hydroxy-4-methylpentanoate <-> 2-Isopropylmaleate + H2O  (cytosol)
   Genes: WP_014815121.1 and WP_014815122.1

14. L-threonine deaminase, EC 4.3.1.19
   L-Threonine -> 2-Oxobutanoate + Ammonium  (cytosol)
   Genes: WP_014815758.1 or WP_041781952.1

15. 2-aceto-2-hydroxybutanoate synthase, EC 2.2.1.6
   2-Oxobutanoate + H+ + Pyruvate -> (S)-2-Aceto-2-hydroxybutanoate + CO2  (cytosol)

16. Ketol-acid reductoisomerase (2-Acetolactate), EC 1.1.1.86
   (S)-2-Aceto-2-hydroxybutanoate + H+ + NADPH <-> (R)-2,3-Dihydroxy-3-methylpentanoate + NADP+  (cytosol)
   Genes: WP_014815112.1

17. Dihydroxy-acid dehydratase (2,3-dihydroxy-3-methylpentanoate), EC 4.2.1.9
   (R)-2,3-Dihydroxy-3-methylpentanoate -> (S)-3-Methyl-2-oxopentanoate + H2O  (cytosol)
   Genes: WP_014817149.1

Genes: WP_014815110.1, WP_014815111.1, WP_014817743.1, WP_041782224.1, WP_014814827.1, WP_014816743.1, WP_014813476.1, WP_014817149.1, WP_014814282.1, WP_014816438.1, WP_014817118.1, WP_085980832.1, WP_014815121.1, WP_014815122.1, WP_014818011.1, WP_014815112.1, WP_014815758.1, WP_041781952.1

Subsystem: Valine, leucine, and isoleucine metabolism